Pathway: Nicotinate and nicotinamide metabolism - Sitophilus oryzae (rice weevil)
KEGG pathway soy00760
Organism: Sitophilus oryzae (rice weevil) (Eukaryotes > Animals > Insects > Coleoptera)
The steps and any description are KEGG's general ones. This genome's genes are matched to them by orthology.
Class: Metabolism > Metabolism of cofactors and vitamins

[Reactions]
* Nicotinate D-ribonucleotide <=> Deamino-NAD+. ATP + Nicotinate D-ribonucleotide <=> Diphosphate + Deamino-NAD+ (R03005, EC 2.7.7.1, 2.7.7.18). Catalysed by nicotinamide mononucleotide adenylyltransferase: Nmnat (115886644).
* Deamino-NAD+ => NAD+. ATP + Deamino-NAD+ + L-Glutamine + H2O <=> AMP + Diphosphate + NAD+ + L-Glutamate (R00257, EC 6.3.5.1). Catalysed by NAD+ synthase (glutamine-hydrolysing): 115890489.
* Nicotinate D-ribonucleotide <=> Nicotinate. Nicotinate D-ribonucleotide + Diphosphate + ADP + Orthophosphate <=> Nicotinate + 5-Phospho-alpha-D-ribose 1-diphosphate + ATP + H2O + H+ (R01724, EC 6.3.4.21). Catalysed by nicotinate phosphoribosyltransferase: 115876615, 115889615.
* Nicotinate D-ribonucleotide => Nicotinate D-ribonucleoside. Nicotinate D-ribonucleotide + H2O <=> Nicotinate D-ribonucleoside + Orthophosphate (R03346, EC 3.1.3.5). Catalysed by 5'-nucleotidase: Nt5b (115876973), 115884833; 5'-nucleotidase: 115878573, 115878591, 115878593.
* Nicotinate D-ribonucleoside <=> Nicotinate. Nicotinate D-ribonucleoside + Orthophosphate <=> Nicotinate + alpha-D-Ribose 1-phosphate + H+ (R02295, EC 2.4.2.1). Catalysed by purine-nucleoside phosphorylase: 115875210, 115875221, 115881586, 115888667, 115890188, 115891384.
* Nicotinate D-ribonucleoside => Nicotinate D-ribonucleotide. Nicotinate D-ribonucleotide + ADP <=> Nicotinate D-ribonucleoside + ATP (R03347, EC 2.7.1.173). Catalysed by nicotinamide/nicotinate riboside kinase: 115889986.
* NAD+ => Nicotinamide. NAD+ + H2O <=> Nicotinamide + ADP-ribose (R00102, EC 3.2.2.6). Catalysed by NAD(+) hydrolase SARM1: Sarm (115883077).
* Nicotinamide D-ribonucleotide <=> NAD+. ATP + Nicotinamide D-ribonucleotide <=> Diphosphate + NAD+ (R00137, EC 2.7.7.1, 2.7.7.18). Catalysed by nicotinamide mononucleotide adenylyltransferase: Nmnat.
* NAD+ => NADP+. ATP + NAD+ <=> ADP + NADP+ (R00104, EC 2.7.1.23). Catalysed by NAD+ kinase: Nadk2 (115884882), 115891635.
* NAD+ => Nicotinamide. NAD+ + Histone N6-acetyl-L-lysine + H2O <=> Nicotinamide + Histone-L-lysine + O-Acetyl-ADP-ribose + H+ (R10633, EC 2.3.1.286). Catalysed by NAD-dependent protein deacetylase sirtuin 1: Sirt1 (115886468); NAD-dependent protein deacetylase sirtuin 2: 115885136; NAD-dependent protein deacetylase/lipoamidase sirtuin 4: Sirt4 (115885055); NAD-dependent protein deacetylase sirtuin 5: 115876902; NAD-dependent protein deacetylase sirtuin 6: 115877006; NAD-dependent protein deacetylase sirtuin 7: 115887531.
* NAD+ => Nicotinamide. NAD+ + Protein N6-acetyl-L-lysine + H2O <=> Nicotinamide + Protein lysine + O-Acetyl-ADP-ribose + H+ (R10634, EC 2.3.1.286). Catalysed by NAD-dependent protein deacetylase sirtuin 1: Sirt1; NAD-dependent protein deacetylase sirtuin 2: 115885136; NAD-dependent protein deacetylase/lipoamidase sirtuin 4: Sirt4; NAD-dependent protein deacetylase sirtuin 5: 115876902; NAD-dependent protein deacetylase sirtuin 6: 115877006; NAD-dependent protein deacetylase sirtuin 7: 115887531.
* NAD+ <=> NADP+. NADPH + NAD+ + H+ <=> NADP+ + NADH + H+ (R13176, EC 7.1.1.1). Catalysed by proton-translocating NAD(P)+ transhydrogenase: 115891587, 115891588.
* Nicotinamide D-ribonucleotide => Nicotinamide-beta-riboside. Nicotinamide D-ribonucleotide + H2O <=> Nicotinamide-beta-riboside + Orthophosphate (R02323, EC 3.1.3.5). Catalysed by 5'-nucleotidase: Nt5b, 115884833; 5'-nucleotidase: 115878573, 115878591, 115878593.
* Nicotinamide-beta-riboside <=> Nicotinamide. Nicotinamide-beta-riboside + Orthophosphate <=> Nicotinamide + alpha-D-Ribose 1-phosphate (R02294, EC 2.4.2.1). Catalysed by purine-nucleoside phosphorylase: 115875210, 115875221, 115881586, 115888667, 115890188, 115891384.
* Nicotinamide-beta-riboside => Nicotinamide D-ribonucleotide. ATP + Nicotinamide-beta-riboside <=> ADP + Nicotinamide D-ribonucleotide (R02324, EC 2.7.1.22). Catalysed by nicotinamide/nicotinate riboside kinase: 115889986.
